# Protein biosynthesis > mRNA quality control > Exon Junction complex (EJC) > core components

Organism: Trochodendron aralioides
Source: MapMan bin assignment (PLAZA 5.0)

Protein biosynthesis > mRNA quality control > Exon Junction complex (EJC) > core components > helicase component eIF4A3 (2):
TAR374G0289, TAR622G1148

Protein biosynthesis > mRNA quality control > Exon Junction complex (EJC) > core components > component Magoh (2):
- TAR629G1537
- TAR636G2330

Protein biosynthesis > mRNA quality control > Exon Junction complex (EJC) > core components > component Y14 (2):
TAR369G0018, TAR623G1024

Protein biosynthesis > mRNA quality control > Exon Junction complex (EJC) > core components > component CASC3 (3):
- TAR624G0149
- TAR626G0726
- TAR383G0973

Identifier: 17.3.1.1
Parent bin: Protein biosynthesis > mRNA quality control > Exon Junction complex (EJC)
Child terms with annotated genes: Protein biosynthesis > mRNA quality control > Exon Junction complex (EJC) > core components > helicase component eIF4A3 (2); Protein biosynthesis > mRNA quality control > Exon Junction complex (EJC) > core components > component Magoh (2); Protein biosynthesis > mRNA quality control > Exon Junction complex (EJC) > core components > component Y14 (2); Protein biosynthesis > mRNA quality control > Exon Junction complex (EJC) > core components > component CASC3 (3)
